Gut microbiome atlas model msp_0434: Thiamine metabolism
Organism: unclassified Ruminococcus (metagenomic species pangenome msp_0434)
10 reactions.
The model file names no subsystems; reactions are grouped by the subsystem or pathway that their identifiers have in BiGG, VMH, KEGG or MetaCyc, so a group may be only a fragment of its pathway.

1. ATP:4-amino-5-hydroxymethyl-2-methylpyrimidine 5-phosphotransferase (rxn02484), EC 2.7.1.49
   ATP + Toxopyrimidine => ADP + 4-Amino-5-phosphomethyl-2-methylpyrimidine  (cytosol)

2. ATP:4-amino-2-methyl-5-phosphomethylpyrimidine phosphotransferase (rxn03108), EC 2.7.4.7
   ATP + 4-Amino-5-phosphomethyl-2-methylpyrimidine <=> ADP + 4-Amino-2-methyl-5-diphosphomethylpyrimidine  (cytosol)

3. 2-Methyl-4-amino-5-hydroxymethylpyrimidine-diphosphate:4-methyl-5- (rxn02305), EC 2.5.1.3
   H+ + 4-Methyl-5--2-phosphoethyl-thiazole + 4-Amino-2-methyl-5-diphosphomethylpyrimidine <=> PPi + Thiamine phosphate  (cytosol)

4. thiamin phosphatase, extracellular (rxn01539), EC 3.1.3.-, 3.1.3.2
   H2O + Thiamine phosphate => Phosphate + H+ + Thiamin  (cytosol)

5. ATP:thiamin pyrophosphotransferase (rxn00440), EC 2.7.6.2
   ATP + Thiamin => AMP + TPP  (cytosol)

6. Thiamin diphosphate phosphohydrolase (rxn00436), EC 3.6.1.15
   H2O + TPP => Phosphate + H+ + Thiamine phosphate  (cytosol)

7. ATP:thiamin pyrophosphotransferase (rxn00437), EC 2.7.4.15, 2.7.6.2
   ATP + TPP <=> ADP + Thiamin triphosphate  (cytosol)

8. ATP:4-methyl-5-(2-hydroxyethyl)-thiazole 2-phosphotransferase (rxn03075), EC 2.7.1.50
   ATP + 4-Methyl-5--2-hydroxyethyl-thiazole => ADP + 4-Methyl-5--2-phosphoethyl-thiazole  (cytosol)

9. 1-Deoxy-D-xylulose-5-phosphate pyruvate-lyase (carboxylating) (rxn03909), EC 2.2.1.7
   Pyruvate + H+ + Glyceraldehyde3-phosphate => CO2 + 1-deoxy-D-xylulose5-phosphate  (cytosol)

10. L-cysteine:[ThiI] sulfurtransferase (rxn07292), EC 2.8.1.7
   L-Cysteine + C15811 <=> L-Alanine + C15812  (cytosol)